L-arginine biosynthesis in Boudabousia liubingyangii

Class: Amino-acid biosynthesis. Proteins placed by automatic annotation (unreviewed entries).

Sub-pathway: carbamoyl phosphate from bicarbonate
Step 1 of 1: carbamoyl-phosphate synthase (glutamine-hydrolyzing) (EC 6.3.5.5). Genes: carA (BSR29_04570, A0A1Q5PNH8)
  hydrogencarbonate + L-glutamine + 2 ATP + H2O = carbamoyl phosphate + L-glutamate + 2 ADP + phosphate + 2 H(+) [RHEA:18633]
  L-glutamine + H2O = L-glutamate + NH4(+) [RHEA:15889]
Step 1 of 1: carbamoyl-phosphate synthase (glutamine-hydrolyzing) (EC 6.3.5.5); carbamoyl-phosphate synthase (ammonia) (EC 6.3.4.16). Genes: carB (BSR29_04575, A0A1Q5PNM7)
  hydrogencarbonate + L-glutamine + 2 ATP + H2O = carbamoyl phosphate + L-glutamate + 2 ADP + phosphate + 2 H(+) [RHEA:18633]
  hydrogencarbonate + NH4(+) + 2 ATP = carbamoyl phosphate + 2 ADP + phosphate + 2 H(+) [RHEA:18029]

Not placed at a step:
Other members. Genes: argR (BSR29_05950, A0A1Q5PKK2)
